EMBL GEMs Flavisolibacter ginsengisoli DSM 18119: Xylan Metabolism
Organism: Flavisolibacter ginsengisoli DSM 18119
4 reactions and 2 genes.
The model file names no subsystems; reactions are grouped by the subsystem or pathway that their identifiers have in BiGG, VMH, KEGG or MetaCyc, so a group may be only a fragment of its pathway.

1. Alpha-glucuronidase, de-branching xylan
   H2O + Xylan (4 backbone units, 1 glcur side chain) ⇌ D-Glucuronate + Xylotetraose  (cytosol)

2. Exo-xylosidase
   3 H2O + Xylotetraose ⇌ 4 D-Xylose  (cytosol)
   Genes: WP_072833593.1 or WP_072836574.1

3. Exo-xylosidase
   2 H2O + Xylotriose ⇌ 3 D-Xylose  (cytosol)
   Genes: WP_072833593.1 or WP_072836574.1

4. Exo-xylosidase
   H2O + Xylobiose ⇌ 2 D-Xylose  (cytosol)
   Genes: WP_072833593.1 or WP_072836574.1